Gut microbiome atlas model msp_0548: Pantothenate and CoA biosynthesis
Organism: unclassified Lachnospiraceae (metagenomic species pangenome msp_0548)
13 reactions.
The model file names no subsystems; reactions are grouped by the subsystem or pathway that their identifiers have in BiGG, VMH, KEGG or MetaCyc, so a group may be only a fragment of its pathway.

1. 2-Acetolactate pyruvate-lyase (carboxylating) (rxn00003), EC 2.2.1.6, 4.1.3.18
   2 Pyruvate + H+ => CO2 + ALCTT  (cytosol)

2. 2,3-Dihydroxy-3-methylbutanoate:NADP+ oxidoreductase (isomerizing) (rxn02186), EC 1.1.1.86
   NADPH + H+ + ALCTT => NADP + 2,3-Dihydroxy-isovalerate  (cytosol)

3. 2,3-Dihydroxy-3-methylbutanoate hydro-lyase (rxn00898), EC 4.2.1.9
   2,3-Dihydroxy-isovalerate => H2O + 3-Methyl-2-oxobutanoate  (cytosol)

4. (R)-Pantoate:NADP+ 2-oxidoreductase (rxn01790), EC 1.1.1.169
   NADPH + H+ + 2-Dehydropantoate => NADP + Pantoate  (cytosol)

5. ATP:pantothenate 4'-phosphotransferase (rxn02128), EC 2.7.1.33, 2.7.1.34
   ATP + Pantetheine => ADP + Phosphopantetheine  (cytosol)

6. ATP:pantetheine-4'-phosphate adenylyltransferase (rxn02175), EC 2.7.7.3
   ATP + Phosphopantetheine <=> PPi + Dephospho-CoA  (cytosol)

7. ATP:dephospho-CoA 3'-phosphotransferase (rxn00100), EC 2.7.1.24
   ATP + Dephospho-CoA => ADP + CoA  (cytosol)

8. Dephospho-CoA nucleotidohydrolase (rxn02176), EC 3.6.1.9
   H2O + Dephospho-CoA => AMP + Phosphopantetheine  (cytosol)

9. ATP:pantothenate 4'-phosphotransferase (rxn03047), EC 2.7.1.33
   ATP + N-Pantothenoylcysteine <=> ADP + (R)-4'-Phosphopantothenoyl-L-cysteine  (cytosol)

10. N-[(R)-4'-Phosphopantothenoyl]-L-cysteine carboxy-lyase (rxn02341), EC 4.1.1.36
   H+ + (R)-4'-Phosphopantothenoyl-L-cysteine => CO2 + Phosphopantetheine  (cytosol)

11. CoA:apo-[acyl-carrier-protein] pantetheinephosphotransferase (rxn06023), EC 2.7.8.7
   CoA + apo-ACP => Adenosine 3-5-bisphosphate + ACP  (cytosol)

12. ATP:pantothenate 4'-phosphotransferase (rxn12510), EC 2.7.1.33
   ATP + PAN => ADP + 4-phosphopantothenate  (cytosol)

13. phosphopantothenate-cysteine ligase (rxn09177), EC 6.3.2.5
   CTP + L-Cysteine + 4-phosphopantothenate => PPi + CMP + (R)-4'-Phosphopantothenoyl-L-cysteine  (cytosol)